Pentose and glucuronate interconversions - Chlamydomonas reinhardtii
KEGG pathway cre00040
Organism: Chlamydomonas reinhardtii (Eukaryotes > Plants > Green algae > Chlorophyceae)
Genes are placed on KEGG's reference pathway by orthology. The organism may not use every step.
Class: Metabolism > Carbohydrate metabolism

Ascorbate biosynthesis, animals, glucose-1P => ascorbate (module M00129, partly present):
1. D-Glucose 1-phosphate => UDP-glucose. UTP + D-Glucose 1-phosphate <=> Diphosphate + UDP-glucose (R00289, EC 2.7.7.64, 2.7.7.9). Catalysed by UTP--glucose-1-phosphate uridylyltransferase: CHLRE_04g229700v5; UDP-sugar pyrophosphorylase: CHLRE_14g621751v5.
2. UDP-glucose <=> UDP-glucuronate. UDP-glucose + H2O + 2 NAD+ <=> UDP-glucuronate + 2 NADH + 2 H+ (R00286, EC 1.1.1.22). Catalysed by UDPglucose 6-dehydrogenase: CHLRE_06g278185v5, CHLRE_07g357200v5, CHLRE_12g532450v5.
3. UDP-glucuronate <=> beta-D-Glucuronoside. UDP-glucuronate + ROH <=> UDP + beta-D-Glucuronoside (R01383, EC 2.4.1.17). Catalysed by glucuronosyltransferase: CHLRE_07g322884v5.
4. beta-D-Glucuronoside => D-Glucuronate. Reaction R01478. No gene is listed for this step.
5. D-Glucuronate <=> L-Gulonate. L-Gulonate + NADP+ <=> D-Glucuronate + NADPH + H+ (R01481, EC 1.1.1.2). Catalysed by alcohol dehydrogenase (NADP+): CHLRE_09g394658v5, CHLRE_10g432900v5.
6. L-Gulonate => L-Gulono-1,4-lactone. Reaction R02933. No gene is listed for this step.
7. L-Gulono-1,4-lactone => Ascorbate. Reaction R03184 then R00647 or R10053. No gene is listed for this step.

UDP-GlcA biosynthesis, myo-inositol => GlcA => UDP-GlcA (module M00994, partly present):
1. myo-Inositol => D-Glucuronate. Reaction R01184. No gene is listed for this step.
2. D-Glucuronate <=> D-Glucuronate 1-phosphate. ATP + D-Glucuronate <=> ADP + D-Glucuronate 1-phosphate (R01476, EC 2.7.1.43). Catalysed by glucuronokinase: CHLRE_02g107600v5.
3. D-Glucuronate 1-phosphate <=> UDP-glucuronate. UTP + D-Glucuronate 1-phosphate <=> Diphosphate + UDP-glucuronate (R01381, EC 2.7.7.64). Catalysed by UDP-sugar pyrophosphorylase: CHLRE_14g621751v5.

Further reactions:
- D-Galacturonate => L-Galactonate. L-Galactonate + NADP+ <=> D-Galacturonate + NADPH + H+ (R07676, EC 1.1.1.-). Catalysed by D-galacturonate reductase: CHLRE_07g342750v5.
- D-Galacturonate => L-Galactonate. L-Galactonate + NAD+ <=> D-Galacturonate + NADH + H+ (R10565, EC 1.1.1.-). Catalysed by D-galacturonate reductase: CHLRE_07g342750v5.
- D-Ribulose 5-phosphate <=> D-Xylulose 5-phosphate (R01529, EC 5.1.3.1). Catalysed by ribulose-phosphate 3-epimerase: CHLRE_02g116450v5, CHLRE_12g511900v5.
- D-Ribulose <=> D-Ribulose 5-phosphate. ATP + D-Ribulose <=> ADP + D-Ribulose 5-phosphate (R01526, EC 2.7.1.47). Catalysed by D-ribulokinase: CHLRE_02g098150v5.

Compounds on the reference map, across all species:
Pyruvate; 2-Oxoglutarate; UDP-glucose; D-Glucose 1-phosphate; Glycerone phosphate; Glycerol; UDP-glucuronate; D-Xylose; D-Glucuronate; D-Ribulose 5-phosphate; 2-Dehydro-3-deoxy-D-gluconate; D-Arabinose; D-Xylulose 5-phosphate; L-Arabinose; Glycolaldehyde; D-Ribulose; D-Xylulose; L-Xylulose; D-Galacturonate; Xylitol; 2,5-Dioxopentanoate; Pectate; Ribitol; D-Lyxose; D-Xylonate; L-Ribulose; D-Mannonate; L-Arabitol; D-Tagaturonate; 3-Dehydro-L-gulonate; Pectin; CDP-ribitol; L-Gulonate; D-Altronate; D-Fructuronate; D-Ribitol 5-phosphate; L-Ribulose 5-phosphate; L-Lyxose; D-Arabitol; D-Xylonolactone; Digalacturonate; L-Glyceraldehyde; D-Xylono-1,4-lactone; beta-D-Glucuronoside; L-Xylulose 5-phosphate; 2-Dehydro-3-deoxy-D-xylonate; 5-Dehydro-4-deoxy-D-glucuronate; (4S)-4,6-Dihydroxy-2,5-dioxohexanoate; (4R,5S)-4,5,6-Trihydroxy-2,3-dioxohexanoate; D-Glucuronate 1-phosphate; L-Xylonate; L-Lyxonate; 4-(4-Deoxy-alpha-D-gluc-4-enuronosyl)-D-galacturonate; L-Xylulose 1-phosphate; 3-Dehydro-L-gulonate 6-phosphate; L-Galactonate; 2-Dehydro-3-deoxy-L-galactonate; D-Ribulose 1-phosphate; 4-Deoxy-L-threo-hex-4-enopyranuronate

Related pathways:
- Glycolysis / Gluconeogenesis; Citrate cycle (TCA cycle); Pentose phosphate pathway; Galactose metabolism; Ascorbate and aldarate metabolism; Amino sugar and nucleotide sugar metabolism; Glycerolipid metabolism; Inositol phosphate metabolism; Riboflavin metabolism

References:
- Yew WS and Gerlt JA. Utilization of L-ascorbate by Escherichia coli K-12: assignments of functions to products of the yjf-sga and yia-sgb operons. J Bacteriol 184:302-6 (2002) doi:10.1128/JB.184.1.302-306.2002
- Yew WS et al. Evolution of enzymatic activities in the orotidine 5'-monophosphate decarboxylase suprafamily: enhancing the promiscuous D-arabino-hex-3-ulose 6-phosphate synthase reaction catalyzed by 3-keto-L-gulonate 6-phosphate decarboxylase. Biochemistry 44:1807-15 (2005) doi:10.1021/bi047815v
- Yasueda H et al. Bacillus subtilis yckG and yckF encode two key enzymes of the ribulose monophosphate pathway used by methylotrophs, and yckH is required for their expression. J Bacteriol 181:7154-60 (1999) doi:10.1128/JB.181.23.7154-7160.1999
- Ibanez E et al. Role of the yiaR and yiaS genes of Escherichia coli in metabolism of endogenously formed L-xylulose. J Bacteriol 182:4625-7 (2000) doi:10.1128/JB.182.16.4625-4627.2000
- Orita I et al. The archaeon Pyrococcus horikoshii possesses a bifunctional enzyme for formaldehyde fixation via the ribulose monophosphate pathway. J Bacteriol 187:3636-42 (2005) doi:10.1128/JB.187.11.3636-3642.2005
